Pathway: Butanoate metabolism - Corynebacterium macginleyi
KEGG pathway cmf00650
Organism: Corynebacterium macginleyi (Prokaryotes > Bacteria > Actinomycetota > Corynebacterium)
The steps and any description are KEGG's general ones. This genome's genes are matched to them by orthology.
Class: Metabolism > Carbohydrate metabolism

Reactions:
- Succinate semialdehyde => Succinate. Succinate semialdehyde + NAD+ + H2O <=> Succinate + NADH + H+ (R00713, EC 1.2.1.16). Catalysed by succinate-semialdehyde dehydrogenase / glutarate-semialdehyde dehydrogenase: GWO64_003725, GWO64_011755.
- Succinate semialdehyde => Succinate. Succinate semialdehyde + NADP+ + H2O <=> Succinate + NADPH + H+ (R00714, EC 1.2.1.16, 1.2.1.79). Catalysed by succinate-semialdehyde dehydrogenase / glutarate-semialdehyde dehydrogenase: GWO64_003725, GWO64_011755.
- Succinate <=> Fumarate. Quinone + Succinate <=> Hydroquinone + Fumarate (R02164, EC 1.3.5.1). Catalysed by succinate dehydrogenase flavoprotein subunit: GWO64_001295; succinate dehydrogenase iron-sulfur subunit: GWO64_001300; succinate dehydrogenase cytochrome b subunit: GWO64_001290.
- Pyruvate => Acetyl-CoA. Acetyl-CoA + Formate <=> CoA + Pyruvate (R00212, EC 2.3.1.54). Catalysed by formate C-acetyltransferase: pflB (GWO64_002835).
- Pyruvate => (S)-2-Acetolactate. (S)-2-Acetolactate + CO2 <=> 2 Pyruvate (R00226, EC 2.2.1.6). Catalysed by acetolactate synthase I/II/III large subunit: GWO64_006985; acetolactate synthase I/III small subunit: ilvN (GWO64_006980).
- (S)-2-Acetolactate => (R)-Acetoin. (S)-2-Acetolactate <=> (R)-Acetoin + CO2 (R02948, EC 4.1.1.5). Catalysed by acetolactate decarboxylase: budA (GWO64_009665).
- Succinyl-CoA <=> Succinate. Succinyl-CoA + Acetate <=> Acetyl-CoA + Succinate (R10343, EC 2.8.3.18). Catalysed by succinyl-CoA:acetate CoA-transferase: GWO64_010115.
